A KEGG organism pathway
Organism: Pseudomonas hormoni (Prokaryotes > Bacteria > other Gammaproteobacteria > Pseudomonas)
Projected from a reference pathway through KEGG orthologs, so not all of it need apply to this organism.
Only part of this genome's gene assignments is listed here.

Reaction sequence 1 (genes listed for only part of it)
1. 5-Phospho-alpha-D-ribose 1-diphosphate <=> 1-(5-Phospho-D-ribosyl)-ATP. Reaction R01071.
2. 1-(5-Phospho-D-ribosyl)-ATP => Phosphoribosyl-AMP. Reaction R04035.
3. Phosphoribosyl-AMP => 5-(5-Phospho-D-ribosylaminoformimino)-1-(5-phosphoribosyl)-imidazole-4-carboxamide. Phosphoribosyl-AMP + H2O <=> 5-(5-Phospho-D-ribosylaminoformimino)-1-(5-phosphoribosyl)-imidazole-4-carboxamide (R04037, EC 3.5.4.19). Catalysed by phosphoribosyl-AMP cyclohydrolase: hisI (KJF94_28455).
4. 5-(5-Phospho-D-ribosylaminoformimino)-1-(5-phosphoribosyl)-imidazole-4-carboxamide <=> N-(5'-Phospho-D-1'-ribulosylformimino)-5-amino-1-(5''-phospho-D-ribosyl)-4-imidazolecarboxamide (R04640, EC 5.3.1.16). Catalysed by phosphoribosylformimino-5-aminoimidazole carboxamide ribotide isomerase: hisA (KJF94_28175).
5. N-(5'-Phospho-D-1'-ribulosylformimino)-5-amino-1-(5''-phospho-D-ribosyl)-4-imidazolecarboxamide => D-erythro-1-(Imidazol-4-yl)glycerol 3-phosphate. N-(5'-Phospho-D-1'-ribulosylformimino)-5-amino-1-(5''-phospho-D-ribosyl)-4-imidazolecarboxamide + L-Glutamine <=> D-erythro-1-(Imidazol-4-yl)glycerol 3-phosphate + 1-(5'-Phosphoribosyl)-5-amino-4-imidazolecarboxamide + L-Glutamate (R04558, EC 4.3.2.10). Catalysed by imidazole glycerol-phosphate synthase subunit HisF: hisF (KJF94_28180); imidazole glycerol-phosphate synthase subunit HisH: hisH (KJF94_22270), hisH (KJF94_22295), hisH (KJF94_28165).
6. D-erythro-1-(Imidazol-4-yl)glycerol 3-phosphate => 3-(Imidazol-4-yl)-2-oxopropyl phosphate. D-erythro-1-(Imidazol-4-yl)glycerol 3-phosphate <=> 3-(Imidazol-4-yl)-2-oxopropyl phosphate + H2O (R03457, EC 4.2.1.19). Catalysed by imidazoleglycerol-phosphate dehydratase: hisB (KJF94_28160).
7. 3-(Imidazol-4-yl)-2-oxopropyl phosphate <=> L-Histidinol phosphate. Reaction R03243.
8. L-Histidinol phosphate => L-Histidinol. Reaction R03013.
9. L-Histidinol => L-Histidinal. L-Histidinol + NAD+ <=> L-Histidinal + NADH + H+ (R03012, EC 1.1.1.23). Catalysed by histidinol dehydrogenase: hisD (KJF94_01175).
10. L-Histidinal => L-Histidine. L-Histidinal + H2O + NAD+ <=> L-Histidine + NADH + H+ (R01163, EC 1.1.1.23). Catalysed by histidinol dehydrogenase: hisD.

Reaction sequence 2 (genes listed for only part of it)
1. L-Histidine => Urocanate. Reaction R01168.
2. Urocanate => 4-Imidazolone-5-propanoate. 4-Imidazolone-5-propanoate <=> Urocanate + H2O (R02914, EC 4.2.1.49). Catalysed by urocanate hydratase: hutU (KJF94_28335).
3. 4-Imidazolone-5-propanoate => N-Formimino-L-glutamate. 4-Imidazolone-5-propanoate + H2O <=> N-Formimino-L-glutamate (R02288, EC 3.5.2.7). Catalysed by imidazolonepropionase: hutI (KJF94_28370).
4. N-Formimino-L-glutamate => N-Formyl-L-glutamate. Reaction R02286.
5. N-Formyl-L-glutamate => L-Glutamate. N-Formyl-L-glutamate + H2O <=> Formate + L-Glutamate (R00525, EC 3.5.1.68). Catalysed by N-formylglutamate deformylase: hutG (KJF94_28375).

Further reactions
L-Glutamate + L-Cysteine => gamma-L-Glutamyl-L-cysteine. ATP + L-Glutamate + L-Cysteine <=> ADP + Orthophosphate + gamma-L-Glutamyl-L-cysteine (R00894, EC 6.3.2.2). Catalysed by glutamate---cysteine ligase: gshA (KJF94_27685).
Imidazole-4-acetaldehyde => Imidazole-4-acetate. Imidazole-4-acetaldehyde + NAD+ + H2O <=> Imidazole-4-acetate + NADH + H+ (R04065, EC 1.2.1.3). Catalysed by aldehyde dehydrogenase (NAD+): KJF94_14750.
N-Methylhistamine => Methylimidazole acetaldehyde. N-Methylhistamine + H2O + Oxygen <=> Methylimidazole acetaldehyde + Ammonia + Hydrogen peroxide (R04674, EC 1.4.3.4). Catalysed by monoamine oxidase: KJF94_24565.

This pathway is Histidine metabolism - Pseudomonas hormoni.
KEGG pathway phom00340
Class: Metabolism > Amino acid metabolism

Modules complete in this genome
Histidine biosynthesis, PRPP => histidine (M00026)
Histidine degradation, histidine => N-formiminoglutamate => glutamate (M00045)
